Pathway: Efferocytosis - Colius striatus (speckled mousebird)
KEGG pathway csti04148
Organism: Colius striatus (speckled mousebird) (Eukaryotes > Animals > Birds > other Telluraves)
Projected from a reference pathway through KEGG orthologs, so not all of it need apply to this organism.
Class: Cellular Processes > Transport and catabolism

Interactions and regulation (reference wiring, genes placed by orthology):
* Key: -> activation, -| inhibition, => induced expression, =| repressed expression, --- binding, -+- dissociation, ..> indirect effect, -/- lost interaction, ... state change.
* CASP3 -> XKR9/XKR4/XKR6
* CASP3 -| ATP8A1 group (ATP8A1, ATP11A, ATP11C, ATP11B)
* XKR9/XKR4/XKR6 --- BSG
* XKR9/XKR4/XKR6 ... Phosphatidylserine
* Phosphatidylserine --- MFGE8; GAS6; PROS1; TIMD4/HAVCR2; STAB1/STAB2
* MFGE8 --- ITGAV
* ITGAV --- ITGB3/ITGB5
* GAS6 --- TYRO3
* PROS1 --- TYRO3
* TIMD4/HAVCR2 -> RAC1
* RAC1 -> ABCA1
* STAB1/STAB2 --- GULP1
* GULP1 -> RAC1
* ATP8A1 group --- CDC50A/104554443 [TMEM30]
* ATP8A1 group ... Phosphatidylserine
* ATP --- P2RY6/P2RY12/104554068 [P2RY2]
* UTP --- P2RY6/P2RY12/104554068 [P2RY2]
* Sphingosine 1-phosphate --- S1PR1
* S1PR1 -> NFATC2/NFATC1/NFATC3
* NFATC2/NFATC1/NFATC3 => HIF1A/ARNT
* THBS1 --- CD36
* CD36 -> MAP2K1/MAP2K2 (indirect effect)
* MAP2K1/MAP2K2 phosphorylates MAPK1
* MAPK1 => PTGS2; ATP2A2 (indirect effect)
* PTGS2 -> Prostaglandin E2 (indirect effect)
* Prostaglandin E2 -> PTGER4
* PTGER4 -> CREB1 (indirect effect)
* ATP2A2 -| CAMK2A/CAMK2D (indirect effect)
* CAMK2A/CAMK2D phosphorylates MAPK12 group (MAPK12, MAPK13, MAPK14, MAPK11)
* MAPK12 group phosphorylates MAPKAPK2
* MAPKAPK2 ... ALOX5 (phosphorylation)
* ANO6 group (ANO6, ANO3, ANO5, ANO9) ... Phosphatidylserine
* PECAM1 --- PECAM1
* PECAM1 -> PTPN6
* MEGF10/MEGF11 --- C1QB/C1QC; GULP1
* C1QB/C1QC --- SCARF1
* SCARF1 --- GULP1
* JAK2 phosphorylates MAPK1
* CRK/CRKL -> DOCK1 (binding/association)
* DOCK1 -> RAC1
* RAB5A/RAB5B/RAB5C --- TGFBRAP1 group (TGFBRAP1, VPS8, VPS11, VPS18, VPS33A)
* DUSP5 group (DUSP5, DUSP7, DUSP4, DUSP16) -| MAPK1
* NAD+ -> SIRT1
* SIRT1 -> PBX1
* PBX1 => IL10
* SLC66A1/104560253 [PQLC2] ... L-Arginine
* VPS11 group (VPS11, VPS18, VPS33A, VPS39, VPS41) --- RAB7A/RAB7B
* LIPA/104562906 [LIPA] -> NR1H3; PPARG
* NR1H3 => ABCA1
* PLA2G15 -> PPARG
* PPARG --- RXRA
* PPARG => GAS6; MFGE8; CD36

Genes:
* CASP3 (104549480): caspase-3-like [K02187; EC 3.4.22.56]
* 104555618: caspase-3-like [K04397; EC 3.4.22.60]
* CASP7 (104556151): caspase-7 [K04397; EC 3.4.22.60]
* 104553005: caspase-1-like [K01370; EC 3.4.22.36]
* PANX1 (104549604): pannexin-1 [K03443]
* 104554068: P2Y purinoceptor 2-like [K04269]
* P2RY6 (104553212): P2Y purinoceptor 6 [K04272]
* P2RY12 (104556777): P2Y purinoceptor 12 [K04298]
* S1PR1 (104561191): sphingosine 1-phosphate receptor 1 [K04288]
* PLA2G6 (104563526): 85/88 kDa calcium-independent phospholipase A2 [K16343; EC 3.1.1.4]
* ABCA1 (104554333): ATP-binding cassette sub-family A member 1 [K05641]
* GPR132 (104563151): probable G-protein coupled receptor 132 [K08426]
* ADAM17 (104550091): disintegrin and metalloproteinase domain-containing protein 17 [K06059; EC 3.4.24.86]
* ADAM10 (104550924): LOW QUALITY PROTEIN: disintegrin and metalloproteinase domain-containing protein 10 [K06704; EC 3.4.24.81]
* CX3CR1 (104557373): CX3C chemokine receptor 1 [K04192]
* NFATC2 (104557974): nuclear factor of activated T-cells, cytoplasmic 2 [K17332]
* NFATC1 (104562567): nuclear factor of activated T-cells, cytoplasmic 1 [K04446]
* NFATC3 (104551495): LOW QUALITY PROTEIN: nuclear factor of activated T-cells, cytoplasmic 3-like [K17333]
* HIF1A (104552353): hypoxia-inducible factor 1-alpha [K08268]
* ARNT (104563342): aryl hydrocarbon receptor nuclear translocator isoform X1 [K09097]
* JAK2 (104562677): tyrosine-protein kinase JAK2 [K04447; EC 2.7.10.2]
* MAPK1 (104552957): LOW QUALITY PROTEIN: mitogen-activated protein kinase 1-like [K04371; EC 2.7.11.24]
* PPARG (104560598): peroxisome proliferator-activated receptor gamma [K08530]
* RXRA (104558397): retinoic acid receptor RXR-alpha [K08524]
* MFGE8 (104557771): lactadherin-like [K17253]
* GAS6 (104550353): growth arrest-specific protein 6 [K05464]
* CD36 (104550659): platelet glycoprotein 4 [K06259]
* THBS1 (104553637): thrombospondin-1 [K16857]
* MAP2K1 (104560517): dual specificity mitogen-activated protein kinase kinase 1 [K04368; EC 2.7.12.2]
* MAP2K2 (104554578): dual specificity mitogen-activated protein kinase kinase 2 [K04369; EC 2.7.12.2]
* PTGS2 (104560519): prostaglandin G/H synthase 2 [K11987; EC 1.14.99.1]
* PTGER4 (104552008): prostaglandin E2 receptor EP4 subtype [K04261]
* CREB1 (104561038): cyclic AMP-responsive element-binding protein 1 isoform X1 [K05870]
* ATP2A2 (104554937): sarcoplasmic/endoplasmic reticulum calcium ATPase 2 [K05853; EC 7.2.2.10]
* CAMK2A (104554142): calcium/calmodulin-dependent protein kinase type II subunit alpha [K04515; EC 2.7.11.17]
* CAMK2D (104560468): calcium/calmodulin-dependent protein kinase type II subunit delta [K04515; EC 2.7.11.17]
* MAPK12 (104553633): mitogen-activated protein kinase 12 [K04441; EC 2.7.11.24]
* MAPK13 (104553743): mitogen-activated protein kinase 13 [K04441; EC 2.7.11.24]
* MAPK14 (104553744): mitogen-activated protein kinase 14 [K04441; EC 2.7.11.24]
* MAPK11 (104561972): mitogen-activated protein kinase 11 [K04441; EC 2.7.11.24]
* MAPKAPK2 (104554306): MAP kinase-activated protein kinase 2-like [K04443; EC 2.7.11.1]
* ALOX5 (104560045): arachidonate 5-lipoxygenase [K00461; EC 1.13.11.34]
* DUSP5 (104554616): dual specificity protein phosphatase 5 [K04459; EC 3.1.3.16, 3.1.3.48]
* DUSP7 (104555900): dual specificity protein phosphatase 7 [K04459; EC 3.1.3.16, 3.1.3.48]
* DUSP4 (104557269): dual specificity protein phosphatase 4 [K04459; EC 3.1.3.16, 3.1.3.48]
* DUSP16 (104560059): dual specificity protein phosphatase 16 [K04459; EC 3.1.3.16, 3.1.3.48]
* ANO6 (104563747): LOW QUALITY PROTEIN: anoctamin-6 [K19500]
* ANO3 (104559360): LOW QUALITY PROTEIN: anoctamin-3-like [K19498]
* ANO5 (104563653): anoctamin-5 [K19480]
* ANO9 (104559104): anoctamin-9 [K19503]
* BSG (104551976): basigin [K06535]
* XKR9 (104563923): XK-related protein 9 [K26814]
* XKR4 (104553394): XK-related protein 4 [K26811]
* XKR6 (104558758): XK-related protein 6 [K26811]
* ATP8A1 (104558177): phospholipid-transporting ATPase IA [K14802; EC 7.6.2.1]
* ATP11A (104557467): probable phospholipid-transporting ATPase IH [K26934; EC 7.6.2.1]
* ATP11C (104562245): phospholipid-transporting ATPase IG-like [K26934; EC 7.6.2.1]
* ATP11B (104563137): probable phospholipid-transporting ATPase IF [K26934; EC 7.6.2.1]
* 104554443: cell cycle control protein 50C-like [K26935]
* CDC50A (104560689): cell cycle control protein 50A [K26935]
* PROS1 (104552968): vitamin K-dependent protein S-like [K03908]
* ITGAV (104559452): integrin alpha-V [K06487]
* ITGB3 (104556465): integrin beta-3 [K06493]
* ITGB5 (104549930): integrin beta-5 [K06588]
* TYRO3 (104563595): tyrosine-protein kinase receptor TYRO3 [K05116; EC 2.7.10.1]
* TIMD4 (104551892): T-cell immunoglobulin and mucin domain-containing protein 4 [K26936]
* HAVCR2 (104551889): hepatitis A virus cellular receptor 2 [K20413]
* STAB1 (104557045): stabilin-1 [K19020]
* STAB2 (104556788): LOW QUALITY PROTEIN: stabilin-2 [K19013]
* CRK (104552179): adapter molecule crk [K04438]
* CRKL (104553340): crk-like protein [K04438]
* DOCK1 (104555730): dedicator of cytokinesis protein 1 [K13708]
* RAC1 (104551355): ras-related C3 botulinum toxin substrate 1 [K04392]
* 104551708: disintegrin and metalloproteinase domain-containing protein 9-like [K06834; EC 3.4.24.-]
* ADAM9 (104559267): disintegrin and metalloproteinase domain-containing protein 9 [K06834; EC 3.4.24.-]
* C1QB (104552631): complement C1q subcomponent subunit B [K03987]
* C1QC (104558800): complement C1q subcomponent subunit C-like [K03988]
* MEGF10 (104562544): multiple epidermal growth factor-like domains protein 10 [K24068]
* MEGF11 (104563789): multiple epidermal growth factor-like domains protein 11 [K24068]
* SCARF1 (104559528): LOW QUALITY PROTEIN: scavenger receptor class F member 1-like [K24318]
* GULP1 (104551638): PTB domain-containing engulfment adapter protein 1 [K23285]
* RAB17 (104563805): ras-related protein Rab-17 [K07909]
* RAB5A (104551906): ras-related protein Rab-5A isoform X1 [K07887]
* RAB5B (104557938): ras-related protein Rab-5B isoform X1 [K07888]
* RAB5C (104551415): ras-related protein Rab-5C [K07889]
* TGFBRAP1 (104556487): transforming growth factor-beta receptor-associated protein 1 [K20177]
* VPS8 (104549277): vacuolar protein sorting-associated protein 8 homolog [K20178]
* VPS11 (104549592): vacuolar protein sorting-associated protein 11 homolog [K20179]
* VPS18 (104550832): vacuolar protein sorting-associated protein 18 homolog [K20181]
* VPS33A (104554905): vacuolar protein sorting-associated protein 33A [K20182]
* RAB14 (104551091): ras-related protein Rab-14 [K07881]
* VPS39 (104558313): vam6/Vps39-like protein [K20183]
* VPS41 (104549133): vacuolar protein sorting-associated protein 41 homolog [K20184]
* RAB7A (104556288): ras-related protein Rab-7a isoform X1 [K07897; EC 3.6.5.2]
* RAB7B (104559511): ras-related protein Rab-7b [K07898]
* SLC66A1 (104553577): lysosomal amino acid transporter 1 homolog [K23678]
* 104560253: lysosomal amino acid transporter 1 homolog [K23678]
* ARG2 (104561998): arginase-2, mitochondrial [K01476; EC 3.5.3.1]
* ODC1 (104556414): ornithine decarboxylase [K01581; EC 4.1.1.17]
* CH25H (104551326): cholesterol 25-hydroxylase [K10223; EC 1.14.99.38]
* NR1H3 (104554091): oxysterols receptor LXR-alpha [K08536]
* CPT1A (104550186): carnitine O-palmitoyltransferase 1, liver isoform [K08765; EC 2.3.1.21]
* 104561669: cytochrome b-c1 complex subunit Rieske, mitochondrial [K00411; EC 7.1.1.8]
* SIRT1 (104551471): NAD-dependent protein deacetylase sirtuin-1 [K11411; EC 2.3.1.286]
* PBX1 (104561956): pre-B-cell leukemia transcription factor 1 [K09355]
* IL10 (104558383): interleukin-10 [K05443]
* LIPA (104556912): putative lysosomal acid lipase/cholesteryl ester hydrolase [K01052; EC 3.1.1.13]
* 104562906: lysosomal acid lipase/cholesteryl ester hydrolase-like [K01052; EC 3.1.1.13]
* PLA2G15 (104549970): group XV phospholipase A2 [K06129; EC 3.1.1.5]
* SLC2A1 (104559804): solute carrier family 2, facilitated glucose transporter member 1 [K07299]
* SLC16A1 (104554215): monocarboxylate transporter 1 isoform X1 [K08179]
* SGK1 (104550554): serine/threonine-protein kinase Sgk1 isoform X1 [K13302; EC 2.7.11.1]
* CD47 (104561813): leukocyte surface antigen CD47 [K06266]
* PECAM1 (104551062): platelet endothelial cell adhesion molecule [K06471]
* PTPN6 (104550278): tyrosine-protein phosphatase non-receptor type 6 [K05697; EC 3.1.3.48]
* 104555898: tyrosine-protein phosphatase non-receptor type 11-like [K07293; EC 3.1.3.48]
* PTPN11 (104562451): tyrosine-protein phosphatase non-receptor type 11 [K07293; EC 3.1.3.48]
